MapMan bin: Protein modification > targeting peptide maturation > plastid > stromal processing peptidase (SPP)
Species: Manihot esculenta
Database: MapMan bin assignment (MapMan store resource 540)
Identifier: 18.11.3.5
Parent bin: Protein modification > targeting peptide maturation > plastid

Genes assigned to this bin (1):
- LOC110615784 (stromal processing peptidase, chloroplastic)
